A KEGG organism pathway
Organism: Tripterygium wilfordii (thunder duke vine) (Eukaryotes > Plants > Eudicots > Bittersweet family)
The steps and any description are KEGG's general ones. This genome's genes are matched to them by orthology.

[Reaction sequence 1 (genes listed for only part of it)]
1) 1-Phosphatidyl-D-myo-inositol => (GlcNAc)1 (Ino-P)1. UDP-N-acetyl-D-glucosamine + 1-Phosphatidyl-D-myo-inositol <=> UDP + G00143 (R05916, EC 2.4.1.198). Catalysed by phosphatidylinositol N-acetylglucosaminyltransferase subunit A: 120002215; phosphatidylinositol N-acetylglucosaminyltransferase subunit H: 120014477; phosphatidylinositol N-acetylglucosaminyltransferase subunit Q: 120011719; phosphatidylinositol N-acetylglucosaminyltransferase subunit P: 119990824; dolichol phosphate-mannose biosynthesis regulatory protein: 119987310, 120015927; phosphatidylinositol N-acetylglucosaminyltransferase subunit Y: 119996741.
2) (GlcNAc)1 (Ino-P)1 => (GlcN)1 (Ino-P)1. Reaction R05917. No gene is listed for this step.
3) (GlcN)1 (Ino-P)1 => (GlcN)1 (Ino(acyl)-P)1. G00144 + Palmitoyl-CoA <=> G00145 + CoA (R05918, EC 2.3.-.-). Catalysed by glucosaminylphosphatidylinositol acyltransferase: 119981168.
4) (GlcN)1 (Ino(acyl)-P)1 => (GlcN)1 (Ino(acyl)-P)1 (Man)1. Dolichyl phosphate D-mannose + G00145 <=> Dolichyl phosphate + G00146 (R05919, EC 2.4.1.-). Catalysed by GPI mannosyltransferase 1 subunit M: 120007008; GPI mannosyltransferase 1 subunit X: 119986784, 120017256.
5) (GlcN)1 (Ino(acyl)-P)1 (Man)1 <=> (GlcN)1 (Ino(acyl)-P)1 (Man)2. G00146 + Dolichyl phosphate D-mannose <=> G13128 + Dolichyl phosphate (R12350, EC 2.4.1.-). Catalysed by GPI mannosyltransferase 2: 119992558.
6) (GlcN)1 (Ino(acyl)-P)1 (Man)2 <=> (GlcN)1 (Ino(acyl)-P)1 (Man)2 (EtN)1 (P)1. G13128 + Phosphatidylethanolamine <=> G00148 + 1,2-Diacyl-sn-glycerol (R12351, EC 2.7.-.-). Catalysed by GPI ethanolamine phosphate transferase 1: 120000375.
7) (GlcN)1 (Ino(acyl)-P)1 (Man)2 (EtN)1 (P)1 => (GlcN)1 (Ino(acyl)-P)1 (Man)3 (EtN)1 (P)1. Dolichyl phosphate D-mannose + G00148 <=> Dolichyl phosphate + G00149 (R05922, EC 2.4.1.-). Catalysed by GPI mannosyltransferase 3: 120011784.
8) (GlcN)1 (Ino(acyl)-P)1 (Man)3 (EtN)1 (P)1 => (GlcN)1 (Ino(acyl)-P)1 (Man)3 (EtN)2 (P)2. Phosphatidylethanolamine + G00149 <=> 1,2-Diacyl-sn-glycerol + G13044 (R08107, EC 2.7.-.-). Catalysed by GPI ethanolamine phosphate transferase 2/3 subunit F: 120010362; GPI ethanolamine phosphate transferase 3 subunit O: 120008125.
9) (GlcN)1 (Ino(acyl)-P)1 (Man)3 (EtN)2 (P)2 => (GlcN)1 (Ino(acyl)-P)1 (Man)3 (EtN)3 (P)3. Phosphatidylethanolamine + G13044 <=> 1,2-Diacyl-sn-glycerol + G13152 (R12702, EC 2.7.-.-). Catalysed by GPI ethanolamine phosphate transferase 2/3 subunit F: 120010362; ethanolamine phosphate transferase 2 subunit G: 120013028.

[Reaction sequence 2 (genes listed for only part of it)]
1) C22970 => C22971. C22970 + H2O <=> C22971 + Hexadecanoic acid (R13398, EC 3.-.-.-). Catalysed by GPI inositol-deacylase: 119980510.
2) C22971 => C22963. C22971 + H2O <=> C22963 + Ethanolamine phosphate (R13399, EC 3.1.-.-). Catalysed by ethanolamine phosphate phosphodiesterase: 119982749, 120008511.
3) C22963 => C22964. C22963 + H2O <=> C22964 + Unsaturated fatty acid (R13394, EC 3.1.1.-). Catalysed by post-GPI attachment to proteins factor 3: 119984181, 119985810, 119988586, 119990244.
4) C22964 => C22965. Reaction R13396. No gene is listed for this step.

[Further reactions]
- (GlcN)1 (Ino(acyl)-P)1 (Man)4 (EtN)1 (P)1 + Phosphatidylethanolamine => (GlcN)1 (Ino(acyl)-P)1 (Man)4 (EtN)2 (P)2. Phosphatidylethanolamine + G00140 <=> 1,2-Diacyl-sn-glycerol + G00141 (R05923, EC 2.7.-.-). Catalysed by GPI ethanolamine phosphate transferase 2/3 subunit F: 120010362; GPI ethanolamine phosphate transferase 3 subunit O: 120008125.
- (GlcN)1 (Ino(acyl)-P)1 (Man)4 (EtN)2 (P)2 + Phosphatidylethanolamine => (GlcN)1 (Ino(acyl)-P)1 (Man)4 (EtN)3 (P)3. Phosphatidylethanolamine + G00141 <=> 1,2-Diacyl-sn-glycerol + G00151 (R05924, EC 2.7.-.-). Catalysed by GPI ethanolamine phosphate transferase 2/3 subunit F: 120010362; ethanolamine phosphate transferase 2 subunit G: 120013028.
- C22972 => Hexadecanoic acid + C22966. C22972 + H2O <=> C22966 + Hexadecanoic acid (R12687, EC 3.-.-.-). Catalysed by GPI inositol-deacylase: 119980510.
- C22966 => C22967. C22966 + H2O <=> C22967 + Unsaturated fatty acid (R13395, EC 3.1.1.-). Catalysed by post-GPI attachment to proteins factor 3: 119984181, 119985810, 119988586, 119990244.
- Cerotoyl-CoA + C22967 => C22968. C22967 + Cerotoyl-CoA <=> C22968 + CoA (R13397). Catalysed by membrane-bound O-acyltransferase GUP1_2: 120016562.

[Other genes on the map]
- 120009170: GPI-anchor transamidase subunit GAA1 [K05289]
- 120009393: GPI-anchor transamidase subunit K [K05290]
- 120000152: GPI-anchor transamidase subunit S [K05291]
- 119987381: GPI-anchor transamidase subunit U [K05293]

The pathway described above: Glycosylphosphatidylinositol (GPI)-anchor biosynthesis - Tripterygium wilfordii (thunder duke vine)
KEGG pathway twl00563
Class: Metabolism > Glycan biosynthesis and metabolism
